RNA biosynthesis > DNA-dependent RNA polymerase (Pol) complexes > Pol III catalytic components > subunit 1
Aegilops tauschii, MapMan bin assignment (PLAZA 5.0)

Identifier: 15.1.3.1
Parent bin: RNA biosynthesis > DNA-dependent RNA polymerase (Pol) complexes > Pol III catalytic components

Genes assigned to this bin (2):
- AET1Gv20283200
- AET3Gv21011400
